Heme O biosynthesis in Grimontia indica

Class: Porphyrin-containing compound metabolism. Proteins placed by automatic annotation (unreviewed entries).

Sub-pathway: heme O from protoheme
Step 1 of 1: heme o synthase (EC 2.5.1.141). Genes: cyoE (D515_01675, R1H004)
  heme b + (2E,6E)-farnesyl diphosphate + H2O = Fe(II)-heme o + diphosphate [RHEA:28070]
